Aminoacyl-tRNA biosynthesis - Allochromatium tepidum
KEGG pathway atep00970
Organism: Allochromatium tepidum (Prokaryotes > Bacteria > other Gammaproteobacteria > Allochromatium)
Projected from a reference pathway through KEGG orthologs, so not all of it need apply to this organism.
Class: Genetic Information Processing > Translation

Reactions:
- L-Asparaginyl-tRNA(Asn) => L-Aspartyl-tRNA(Asn). L-Asparaginyl-tRNA(Asn) + L-Glutamate + Orthophosphate + ADP <=> L-Aspartyl-tRNA(Asn) + L-Glutamine + ATP + H2O (R04212, EC 6.3.5.6). Catalysed by aspartyl-tRNA(Asn)/glutamyl-tRNA(Gln) amidotransferase subunit A: gatA (Atep_26120); aspartyl-tRNA(Asn)/glutamyl-tRNA(Gln) amidotransferase subunit B: gatB (Atep_24740); aspartyl-tRNA(Asn)/glutamyl-tRNA(Gln) amidotransferase subunit C: gatC (Atep_26130).
- Glutaminyl-tRNA => L-Glutamyl-tRNA(Gln). Glutaminyl-tRNA + L-Glutamate + Orthophosphate + ADP <=> L-Glutamyl-tRNA(Gln) + L-Glutamine + ATP + H2O (R03905, EC 6.3.5.7). Catalysed by aspartyl-tRNA(Asn)/glutamyl-tRNA(Gln) amidotransferase subunit A: gatA; aspartyl-tRNA(Asn)/glutamyl-tRNA(Gln) amidotransferase subunit B: gatB; aspartyl-tRNA(Asn)/glutamyl-tRNA(Gln) amidotransferase subunit C: gatC.
- L-Glutamate => L-Glutamyl-tRNA(Glu). tRNA(Glu) + L-Glutamate + ATP <=> L-Glutamyl-tRNA(Glu) + Diphosphate + AMP (R05578, EC 6.1.1.17). Catalysed by glutamyl-tRNA synthetase: gltX (Atep_03880).

Other genes on the map:
- Atep_t00040: tRNA-Ala [K14218]
- Atep_t00150: tRNA-Ala [K14218]
- Atep_t00240: tRNA-Ala [K14218]
- Atep_t00390: tRNA-Ala [K14218]
- Atep_t00460: tRNA-Ala [K14218]
- Atep_t00100: tRNA-Arg [K14219]
- Atep_t00270: tRNA-Arg [K14219]
- Atep_t00280: tRNA-Arg [K14219]
- Atep_t00350: tRNA-Asn [K14220]
- Atep_t00410: tRNA-Asp [K14221]
- Atep_t00230: tRNA-Cys [K14222]
- Atep_t00020: tRNA-Gln [K14223]
- Atep_t00440: tRNA-Gln [K14223]
- Atep_t00140: tRNA-Glu [K14224]
- Atep_t00480: tRNA-Glu [K14224]
- Atep_t00200: tRNA-Gly [K14225]
- Atep_t00330: tRNA-Gly [K14225]
- Atep_t00360: tRNA-Gly [K14225]
- Atep_t00110: tRNA-His [K14226]
- Atep_t00030: tRNA-Ile [K14227]
- Atep_t00400: tRNA-Ile [K14227]
- Atep_t00470: tRNA-Ile [K14227]
- Atep_t00070: tRNA-Leu [K14228]
- Atep_t00080: tRNA-Leu [K14228]
- Atep_t00130: tRNA-Leu [K14228]
- Atep_t00310: tRNA-Leu [K14228]
- Atep_t00380: tRNA-Leu [K14228]
- Atep_t00120: tRNA-Lys [K14229]
- Atep_t00170: tRNA-Lys [K14229]
- Atep_t00180: tRNA-Met [K14230]
- Atep_t00300: tRNA-Met [K14230]
- Atep_t00490: tRNA-Met [K14230]
- Atep_t00340: tRNA-Phe [K14231]
- Atep_t00060: tRNA-Pro [K14232]
- Atep_t00090: tRNA-Pro [K14232]
- Atep_t00510: tRNA-Pro [K14232]
- Atep_t00050: tRNA-Ser [K14233]
- Atep_t00260: tRNA-Ser [K14233]
- Atep_t00320: tRNA-Ser [K14233]
- Atep_t00450: tRNA-Ser [K14233]
- Atep_t00210: tRNA-Thr [K14234]
- Atep_t00250: tRNA-Thr [K14234]
- Atep_t00290: tRNA-Thr [K14234]
- Atep_t00220: tRNA-Trp [K14235]
- Atep_t00190: tRNA-Tyr [K14236]
- Atep_t00370: tRNA-Val [K14237]
- Atep_t00420: tRNA-Val [K14237]
- Atep_t00500: tRNA-Val [K14237]
